Propanoate degradation in Aeromonas sobria

Class: Organic acid metabolism. Proteins placed by automatic annotation (unreviewed entries).

Member: aconitate hydratase (EC 4.2.1.3); 2-methylcitrate dehydratase (EC 4.2.1.79). Genes: CJP16_11410 (A0A2N3IYC3)
  citrate = D-threo-isocitrate [RHEA:10336]
  (2S,3S)-2-methylcitrate = 2-methyl-cis-aconitate + H2O [RHEA:17725]
Member: aconitate hydratase (EC 4.2.1.3); 2-methylisocitrate dehydratase (EC 4.2.1.99). Genes: acnB (CJP16_19495, A0A2N3IQ90)
  citrate = D-threo-isocitrate [RHEA:10336]
  (2S,3R)-3-hydroxybutane-1,2,3-tricarboxylate = 2-methyl-cis-aconitate + H2O [RHEA:17941]
Member: methylisocitrate lyase (EC 4.1.3.30). Genes: prpB (CJP16_11400, A0A2N3IYA9)
  (2S,3R)-3-hydroxybutane-1,2,3-tricarboxylate = pyruvate + succinate [RHEA:16809]
